Type V secretion system in Pukyongiella litopenaei SH-1

Genome GCF_003008555.2 (Alphaproteobacteria); 2 of 4 orthologous groups present.

- FhaC, Two-partner (type Vb) secretion system  protein, HlyB/FhaC/ShlB/HecB family (COG2831): C6Y53_RS15910 (WP_244614856.1, 356 aa)
- TamB, Autotransporter translocation and assembly protein TamB (COG2911): C6Y53_RS15625 (WP_106473286.1, 1497 aa)
Not found in this genome: Hia (COG5295), EstA (COG5571)
